A KEGG organism pathway
Organism: Tribolium castaneum (red flour beetle) (Eukaryotes > Animals > Insects > Coleoptera)
Genes are placed on KEGG's reference pathway by orthology. The organism may not use every step.

[Interactions and regulation (reference wiring, genes placed by orthology)]
* GNBP activates 659559 [MODSP].
* PGRP/103312798 [PGRP] activates 659559 [MODSP].
* PGRP/103312798 [PGRP] binds Gnbp2.
* Gnbp2 activates 659559 [MODSP].
* spz7 group (spz7, spz, spz5, 103314665 [SPZ], spz-like, 103314662 [SPZ], 103315108 [SPZ]) activates Toll3 group (Toll3, Toll-6, Tollo, Toll-7).
* Toll3 group activates Myd88.
* 663280 [IRAK4] binds Myd88 and pll.
* pll activates cact by phosphorylation.
* cact binds Dl.
* slmb activates cact by ubiquitination.
* Dl activates Def/Def2.
* Duox/660520 [DUOX] activates Hydrogen peroxide.
* PGRP activates PGRP.
* PGRP activates imd.
* imd activates Tak1.
* Tak1 activates hep by phosphorylation.
* Tak1 binds Tab2.
* hep activates bsk by phosphorylation.
* Mekk1 activates lic by phosphorylation.
* lic activates 660539 [P38] by phosphorylation.
* 660539 [P38] activates Atf-2 by phosphorylation.
* PGRP binds PGRP.
* eff binds Uev1A and Tiap2.
* Uev1A binds 657832 [UBE2N]/660986 [UBE2N].
* Tiap2 binds 657832 [UBE2N]/660986 [UBE2N].
* Tiap2 binds imd and Dredd (ubiquitination).
* Dredd activates imd.
* Dredd binds Fadd.
* Fadd binds imd.
* 103313168 [PIRK] inhibits PGRP and imd.
* ikkb/655324 [IKBKB] activates Rel by phosphorylation.
* casp inhibits Rel.
* Rel activates PGRP-LB and 103313168 [PIRK].

[Genes]
* GNBP (660764): Gram-negative bacteria binding protein 3 [K20692]
* Gnbp2 (657930): Gram-negative bacteria binding protein 2 [K20697]
* PGRP (658396): peptidoglycan-recognition protein 2 [K01446]
* PGRP (657880): peptidoglycan-recognition protein SC2 [K01446]
* 103312798: peptidoglycan-recognition protein SC1a/b-like [K01446]
* 659559: suppressor of tumorigenicity 14 protein [K20674; EC 3.4.21.-]
* P66 (663186): serine protease persephone [K20671; EC 3.4.21.-]
* 103314665: protein spaetzle-like [K20694]
* spz-like (103315111): protein spaetzle [K20694]
* 103314662: uncharacterized LOC103314662 [K20694]
* 103315108: uncharacterized LOC103315108 [K20694]
* spz7 (103315107): uncharacterized LOC103315107 [K20694]
* spz (663965): spaetzle [K20694]
* spz5 (659389): uncharacterized LOC659389 [K20694]
* Toll3 (656158): toll-like receptor 3 [K18809]
* Toll-6 (660697): toll-like receptor 6 [K18809]
* Tollo (660808): toll-like receptor 8 [K18809]
* Toll-7 (661135): toll-like receptor 7 [K18809]
* Myd88 (662213): myeloid differentiation primary response protein MyD88 [K04729]
* 663280: probable receptor-like protein kinase At5g18500 [K04733; EC 2.7.11.1]
* pll (654877): pelle [K04730; EC 2.7.11.1]
* cact (657221): cactus [K04734]
* Dl (641547): dorsal [K09254]
* slmb (664308): supernumerary limbs [K03362]
* Def (655548): defensin 3 [K20668]
* Def2 (656629): defensin 2 [K20668]
* PGRP-LB (658050): peptidoglycan-recognition protein LB [K24076; EC 3.5.1.28]
* PGRP (103312794): peptidoglycan-recognition protein SC2 [K24092]
* PGRP (657369): peptidoglycan recognition protein LE [K24074]
* PGRP (660982): peptidoglycan-recognition protein LE [K24075]
* 103313168: hypothetical protein [K20701]
* eff (658996): effete [K06689; EC 2.3.2.23]
* Tiap2 (663905): inhibitor of apoptosis 2 [K16060]
* Uev1A (657774): ubiquitin-conjugating enzyme E2 variant 2 [K10704]
* 657832: ubiquitin-conjugating enzyme E2 N [K10580; EC 2.3.2.23]
* 660986: ubiquitin-conjugating enzyme E2 N [K10580; EC 2.3.2.23]
* imd (660509): immune deficiency [K20699]
* Fadd (103312947): uncharacterized LOC103312947 [K02373]
* Dredd (661095): death related ced-3/Nedd2-like protein [K04398; EC 3.4.22.61]
* Tak1 (656961): TGF-beta activated kinase 1 [K04427; EC 2.7.11.25]
* Tab2 (657352): TAK1-associated binding protein 2 [K04404]
* Mekk1 (663503): mitogen-activated protein kinase kinase kinase 4 [K04428; EC 2.7.11.25]
* lic (661608): dual specificity mitogen-activated protein kinase kinase 6 [K04432; EC 2.7.12.2]
* 660539: mitogen-activated protein kinase 14B [K04441; EC 2.7.11.24]
* Atf-2 (663103): cyclic AMP-dependent transcription factor ATF-7 [K04450]
* Duox (659451): dual oxidase [K13411; EC 1.6.3.1, 1.11.1.-]
* 660520: dual oxidase 1 [K13411; EC 1.6.3.1, 1.11.1.-]
* hep (103315236): dual specificity mitogen-activated protein kinase kinase 7 [K04431; EC 2.7.12.2]
* bsk (663836): basket [K04440; EC 2.7.11.24]
* Jra (663937): Jun-related antigen [K04448]
* kay (655024): kayak [K09031]
* 655324: inhibitor of nuclear factor kappa-B kinase subunit beta [K07209; EC 2.7.11.10]
* ikkb (658393): inhibitor of nuclear factor kappa-B kinase subunit beta [K07209; EC 2.7.11.10]
* 100142605: ankyrin-3 [K09255]
* 656174: ankyrin-2 [K09255]
* Rel (659499): relish [K02580]
* casp (664346): FAS-associated factor 1 [K20703]

Name of this pathway: Toll and Imd signaling pathway - Tribolium castaneum (red flour beetle)
KEGG pathway tca04624
Class: Organismal Systems > Immune system
